D-alanine biosynthesis in Leptospira gomenensis

Class: Amino-acid biosynthesis. Proteins placed by automatic annotation (unreviewed entries).

Sub-pathway: D-alanine from L-alanine
Step 1 of 1: alanine racemase (EC 5.1.1.1). Genes: alr (EHQ17_01405, A0A5F1YF28)
  L-alanine = D-alanine [RHEA:20249]
